Arginine and proline metabolism in Sphingomonas indica Dd16
Subsystem of EMBL GEMs Sphingomonas indica Dd16, a genome-scale metabolic model of Sphingomonas indica Dd16. It holds 27 reactions and 23 genes.
The model file names no subsystems; reactions are grouped by the subsystem or pathway that their identifiers have in BiGG, VMH, KEGG or MetaCyc, so a group may be only a fragment of its pathway.

1. Acetylornithine deacetylase, EC 3.5.1.16
   N2-Acetyl-L-ornithine + H2O => Acetate + Ornithine  (cytosol)
   Genes: WP_085218627.1

2. Ornithine carbamoyltransferase, EC 2.1.3.3
   Carbamoyl phosphate + Ornithine <=> L-Citrulline + H+ + Phosphate  (cytosol)
   Genes: WP_085218900.1

3. Argininosuccinate synthase, EC 6.3.4.5
   L-Aspartate + ATP + L-Citrulline => AMP + N(omega)-(L-Arginino)succinate + H+ + Diphosphate  (cytosol)
   Genes: WP_085218898.1

4. Argininosuccinate lyase, EC 4.3.2.1
   N(omega)-(L-Arginino)succinate <=> L-Arginine + Fumarate  (cytosol)
   Genes: WP_085218001.1

5. Arginine decarboxylase, EC 4.1.1.19
   L-Arginine + H+ => Agmatine + CO2  (cytosol)

6. Agmatinase, EC 3.5.3.11
   Agmatine + H2O => Putrescine + Urea  (cytosol)
   Genes: WP_085219013.1

7. Putrescine Transaminase, EC 2.6.1.82
   2-Oxoglutarate + Putrescine => 4-Aminobutanal + L-Glutamate  (cytosol)

8. Aminobutyraldehyde dehydrogenase, EC 1.2.1.3
   4-Aminobutanal + H2O + Nicotinamide adenine dinucleotide => 4-Aminobutanoate + 2 H+ + Nicotinamide adenine dinucleotide - reduced  (cytosol)
   Genes: WP_085219403.1

9. N-acetylglutamate synthase, EC 2.3.1.1
   Acetyl-CoA + L-Glutamate => N-Acetyl-L-glutamate + Coenzyme A + H+  (cytosol)
   Genes: WP_085218902.1

10. Acetylglutamate kinase, EC 2.7.2.8
   N-Acetyl-L-glutamate + ATP => N-Acetyl-L-glutamyl 5-phosphate + ADP  (cytosol)
   Genes: WP_085218901.1

11. N-acetyl-g-glutamyl-phosphate reductase, EC 1.2.1.38
   N-Acetyl-L-glutamate 5-semialdehyde + Nicotinamide adenine dinucleotide phosphate + Phosphate <=> N-Acetyl-L-glutamyl 5-phosphate + H+ + Nicotinamide adenine dinucleotide phosphate - reduced  (cytosol)
   Genes: WP_085219610.1

12. Acetylornithine transaminase, EC 2.6.1.11
   N2-Acetyl-L-ornithine + 2-Oxoglutarate <=> N-Acetyl-L-glutamate 5-semialdehyde + L-Glutamate  (cytosol)
   Genes: WP_085217210.1

13. N-acetylornithine deacetylase
   N-Acetyl-L-glutamate 5-semialdehyde + H2O => Acetate + L-Glutamate 5-semialdehyde  (cytosol)
   Genes: WP_085218627.1

14. L-glutamate 5-semialdehyde dehydratase (spontaneous)
   L-Glutamate 5-semialdehyde => 1-Pyrroline-5-carboxylate + H+ + H2O  (cytosol)
   Genes: none (spontaneous)

15. 1-pyrroline-5-carboxylate dehydrogenase, EC 1.5.1.12
   1-Pyrroline-5-carboxylate + 2 H2O + Nicotinamide adenine dinucleotide => L-Glutamate + H+ + Nicotinamide adenine dinucleotide - reduced  (cytosol)
   Genes: WP_085217532.1 or WP_085217646.1

16. Pyrroline-5-carboxylate reductase, EC 1.5.1.2
   1-Pyrroline-5-carboxylate + 2 H+ + Nicotinamide adenine dinucleotide phosphate - reduced => Nicotinamide adenine dinucleotide phosphate + L-Proline  (cytosol)
   Genes: WP_085219465.1

17. Proline dehydrogenase, EC 1.5.99.8
   Flavin adenine dinucleotide oxidized + L-Proline => 1-Pyrroline-5-carboxylate + Flavin adenine dinucleotide reduced + H+  (cytosol)
   Genes: WP_085217646.1

18. Arginine succinyltransferase, EC 2.3.1.109
   L-Arginine + Succinyl-CoA => Coenzyme A + H+ + N2-Succinyl-L-arginine  (cytosol)
   Genes: WP_085218626.1

19. Succinylarginine dihydrolase, EC 3.5.3.23
   2 H+ + 2 H2O + N2-Succinyl-L-arginine => CO2 + 2 Ammonium + N2-Succinyl-L-ornithine  (cytosol)
   Genes: WP_085217210.1 or WP_085218625.1

20. Succinylornithine transaminase, EC 2.6.1.81
   2-Oxoglutarate + N2-Succinyl-L-ornithine => L-Glutamate + N2-Succinyl-L-glutamate 5-semialdehyde  (cytosol)
   Genes: WP_085217210.1 or WP_085218625.1

21. Succinylglutamic semialdehyde dehydrogenase, EC 1.2.1.71
   H2O + Nicotinamide adenine dinucleotide + N2-Succinyl-L-glutamate 5-semialdehyde => 2 H+ + Nicotinamide adenine dinucleotide - reduced + N2-Succinyl-L-glutamate  (cytosol)
   Genes: WP_085219240.1

22. Succinylglutamate desuccinylase, EC 3.5.1.96
   H2O + N2-Succinyl-L-glutamate => L-Glutamate + Succinate  (cytosol)

23. Ornithine cyclodeaminase, EC 4.3.1.12
   Ornithine => Ammonium + L-Proline  (cytosol)
   Genes: WP_085219210.1

24. Ornithine Decarboxylase, EC 4.1.1.17
   H+ + Ornithine => CO2 + Putrescine  (cytosol)
   Genes: WP_085216957.1

25. Ornithine transaminase, EC 2.6.1.13
   2-Oxoglutarate + Ornithine => L-Glutamate + L-Glutamate 5-semialdehyde  (cytosol)
   Genes: WP_085217210.1

26. Aminopeptidase (pro-gly)
   H2O + L-Prolinylglycine => Glycine + L-Proline  (cytosol)
   Genes: WP_085218139.1 or WP_085218775.1 or WP_085219293.1

27. Carbamoyl-phosphate synthase (glutamine-hydrolysing), EC 6.3.5.5
   2 ATP + L-Glutamine + H2O + Bicarbonate => 2 ADP + Carbamoyl phosphate + L-Glutamate + 2 H+ + Phosphate  (cytosol)
   Genes: WP_085218731.1 or WP_085218732.1 or (WP_085218731.1 and WP_085218732.1)

Genes: WP_085219403.1, WP_085218901.1, WP_085218902.1, WP_085218627.1, WP_085217210.1, WP_085219013.1, WP_085219610.1, WP_085218139.1, WP_085218775.1, WP_085219293.1, WP_085218001.1, WP_085218898.1, WP_085218626.1, WP_085218731.1, WP_085218732.1, WP_085218900.1, WP_085219210.1, WP_085216957.1, WP_085217532.1, WP_085217646.1, WP_085219465.1, WP_085218625.1, WP_085219240.1